Folate Metabolism in Aerococcus suis DSM 21500
Subsystem of EMBL GEMs Aerococcus suis DSM 21500, a genome-scale metabolic model of Aerococcus suis DSM 21500. It holds 11 reactions and 7 genes.
The model file names no subsystems; reactions are grouped by the subsystem or pathway that their identifiers have in BiGG, VMH, KEGG or MetaCyc, so a group may be only a fragment of its pathway.

1. Formimidoyltransferase cyclodeaminase reversible, EC 4.3.1.4
   2 H+ + 5forthf c -> 5,10-Methenyltetrahydrofolate + Ammonium  (cytosol)

2. Methenyltetrahydrofolate cyclohydrolase, EC 3.5.4.9
   H2O + 5,10-Methenyltetrahydrofolate <-> 10-Formyltetrahydrofolate + H+  (cytosol)
   Genes: WP_084097645.1 or WP_084099121.1 or WP_084099122.1

3. Methylenetetrahydrofolate dehydrogenase (NADP), EC 1.5.1.5
   5,10-Methylenetetrahydrofolate + Nicotinamide adenine dinucleotide phosphate <-> 5,10-Methenyltetrahydrofolate + Nicotinamide adenine dinucleotide phosphate - reduced  (cytosol)
   Genes: WP_084097645.1

4. Glycolaldehyde dehydrogenase, EC 1.2.1.21
   Glycolaldehyde + H2O + Nicotinamide adenine dinucleotide -> Glycolate + 2 H+ + Nicotinamide adenine dinucleotide - reduced  (cytosol)

5. Formimidoyltransferase cyclodeaminase, EC 4.3.1.4
   L-Glutamate + 5forthf c <-> H+ + 5,6,7,8-Tetrahydrofolate + N-Formimidoyl-L-glutamate  (cytosol)
   Genes: WP_084099123.1

6. Formate-tetrahydrofolate ligase, EC 6.3.4.3
   ATP + Formate + 5,6,7,8-Tetrahydrofolate -> 10-Formyltetrahydrofolate + ADP + Phosphate  (cytosol)
   Genes: WP_084097645.1 or WP_084099121.1

7. 2-amino-4-hydroxy-6-hydroxymethyldihydropteridine diphosphokinase
   ATP + 2 Amino 4 hydroxy 6 hydroxymethyl 7 8 dihydropteridine -> AMP + H+ + 2 Amino 4 hydroxy 6 hydroxymethyl 7 8 dihydropteridine diphosphate  (cytosol)
   Genes: WP_084099070.1

8. Dihydropteroate synthase, EC 2.5.1.15
   4-Aminobenzoate + 2 Amino 4 hydroxy 6 hydroxymethyl 7 8 dihydropteridine diphosphate -> Dihydropteroate + Diphosphate  (cytosol)
   Genes: WP_084099072.1

9. 5 10 methylenetetrahydrofolatereductase  NADPH, EC 1.5.1.20
   2 H+ + 5,10-Methylenetetrahydrofolate + Nicotinamide adenine dinucleotide phosphate - reduced -> 5-Methyltetrahydrofolate + Nicotinamide adenine dinucleotide phosphate  (cytosol)

10. Dihydrofolate reductase
   7,8-Dihydrofolate + Nicotinamide adenine dinucleotide phosphate <-> Nicotinamide adenine dinucleotide phosphate - reduced + Folate  (cytosol)
   Genes: WP_084098135.1

11. Folate reductase, EC 1.5.1.3
   Nicotinamide adenine dinucleotide phosphate - reduced + Folate -> 7,8-Dihydrofolate + Nicotinamide adenine dinucleotide phosphate  (cytosol)
   Genes: WP_084098135.1